Pentose and glucuronate interconversion in Lacrimispora algidixylanolytica

Class: Carbohydrate metabolism. Proteins placed by automatic annotation (unreviewed entries).

Member: glucuronate isomerase (EC 5.3.1.12). Genes: uxaC (BET01_08730, A0A419SW32)
  D-glucuronate = D-fructuronate [RHEA:13049]
  aldehydo-D-galacturonate = keto-D-tagaturonate [RHEA:27702]
Member: mannonate dehydratase (EC 4.2.1.8). Genes: uxuA (BET01_08580, A0A419SVZ8), uxuA (BET01_15270, A0A419T7F6)
  D-mannonate = 2-dehydro-3-deoxy-D-gluconate + H2O [RHEA:20097]
